Organism: Hymenolepis diminuta. Proteins placed by automatic annotation (unreviewed entries).

Sub-pathway: CTP from UDP
Step 2 of 2: CTP synthase (glutamine hydrolyzing) (EC 6.3.4.2). Genes: WMSIL1_LOCUS5965 (A0A564YFT9)
  UTP + L-glutamine + ATP + H2O = CTP + L-glutamate + ADP + phosphate + 2 H(+) [RHEA:26426]

Pathway: CTP biosynthesis via de novo pathway (pyrimidine metabolism) in Hymenolepis diminuta.
